Murein Biosynthesis in Rhodococcus fascians A44A A44a
Subsystem of EMBL GEMs Rhodococcus fascians A44A A44a, a genome-scale metabolic model of Rhodococcus fascians A44A A44a. It holds 7 reactions and 4 genes.
The model file names no subsystems; reactions are grouped by the subsystem or pathway that their identifiers have in BiGG, VMH, KEGG or MetaCyc, so a group may be only a fragment of its pathway.

1. Murein D,D-carboxypeptidase (murein5p3p) (periplasm), EC 3.4.16.4
   H2O + Two linked disacharide pentapeptide and tripeptide murein units (uncrosslinked, middle of chain) => D-Alanine + Two linked disacharide tetrapeptide and tripeptide murein units (uncrosslinked, middle of chain)  (periplasm)
   Genes: WP_037164179.1

2. Murein polymerizing transglycosylase
   2 Undecaprenyl-diphospho-N-acetylmuramoyl-(N-acetylglucosamine)-L-ala-D-glu-meso-2,6-diaminopimeloyl-D-ala-D-ala [cytosol] => 2 H+ [cytosol] + 2 Undecaprenyl diphosphate [cytosol] + Two linked disacharide pentapeptide murein units (uncrosslinked, middle of chain) [periplasm]
   Genes: WP_019665141.1

3. Murein crosslinking transpeptidase 1A:(A2pm->D-ala) (periplasm)
   Two linked disacharide pentapeptide murein units (uncrosslinked, middle of chain) => D-Alanine + Two disacharide linked murein units, pentapeptide crosslinked tetrapeptide (A2pm->D-ala) (middle of chain)  (periplasm)
   Genes: WP_019665033.1 or WP_037184125.1

4. Murein D,D-carboxypeptidase (murein5px4p) (periplasm), EC 3.4.16.4
   H2O + Two disacharide linked murein units, pentapeptide crosslinked tetrapeptide (A2pm->D-ala) (middle of chain) => D-Alanine + Two disacharide linked murein units, tetrapeptide corsslinked tetrapeptide (A2pm->D-ala) (middle of chain)  (periplasm)
   Genes: WP_037164179.1

5. Murein crosslinking transpeptidase 1B:(A2pm->A2pm) (periplasm)
   Two linked disacharide pentapeptide murein units (uncrosslinked, middle of chain) => D-Alanyl-D-alanine + Two disacharide linked murein units, pentapeptide corsslinked tripeptide (A2pm->A2pm) (middle of chain)  (periplasm)
   Genes: WP_019665033.1 or WP_037184125.1

6. Murein D,D-carboxypeptidase (murein5p5p) (periplasm), EC 3.4.16.4
   H2O + Two linked disacharide pentapeptide murein units (uncrosslinked, middle of chain) => D-Alanine + Two linked disacharide pentapeptide and tetrapeptide murein units (uncrosslinked, middle of chain)  (periplasm)
   Genes: WP_037164179.1

7. Murein D,D-carboxypeptidase (murein5p4p) (periplasm), EC 3.4.16.4
   H2O + Two linked disacharide pentapeptide and tetrapeptide murein units (uncrosslinked, middle of chain) => D-Alanine + Two linked disacharide tetrapeptide murein units (uncrosslinked, middle of chain)  (periplasm)
   Genes: WP_037164179.1